Tetrahydrofolate interconversion in Raineyella fluvialis

Class: One-carbon metabolism. Proteins placed by automatic annotation (unreviewed entries).

Member: glycine hydroxymethyltransferase (EC 2.1.2.1). Genes: glyA (Rai3103_10225, A0A5Q2FC83)
  (6R)-5,10-methylene-5,6,7,8-tetrahydrofolate + glycine + H2O = (6S)-5,6,7,8-tetrahydrofolate + L-serine [RHEA:15481]
Member: methylenetetrahydrofolate reductase (NADH) (EC 1.5.1.54); methylenetetrahydrofolate reductase [NAD(P)H] (EC 1.5.1.20). Genes: Rai3103_11665 (A0A5Q2FEH8)
  (6S)-5-methyl-5,6,7,8-tetrahydrofolate + NAD(+) = (6R)-5,10-methylene-5,6,7,8-tetrahydrofolate + NADH + H(+) [RHEA:19821]
Member: methenyltetrahydrofolate cyclohydrolase (EC 3.5.4.9); methylenetetrahydrofolate dehydrogenase (NADP(+)) (EC 1.5.1.5). Genes: folD (Rai3103_01185, A0A5Q2FCU6)
  (6R)-5,10-methenyltetrahydrofolate + H2O = (6R)-10-formyltetrahydrofolate + H(+) [RHEA:23700]
  (6R)-5,10-methylene-5,6,7,8-tetrahydrofolate + NADP(+) = (6R)-5,10-methenyltetrahydrofolate + NADPH [RHEA:22812]
